Cobalamin transport and metabolism - Micromonospora profundi
KEGG pathway mprn04980
Organism: Micromonospora profundi (Prokaryotes > Bacteria > Actinomycetota > Micromonospora)
Genes are placed on KEGG's reference pathway by orthology. The organism may not use every step.
Only part of this genome's gene assignments is listed here.
Class: Organismal Systems > Digestive system

Interactions and regulation (reference wiring, genes placed by orthology)
Key: -> activation, -| inhibition, => induced expression, =| repressed expression, --- binding, -+- dissociation, ..> indirect effect, -/- lost interaction, ... state change.
Q3V37_12305 [MMAB] -> Cob(II)alamin (binding/association)
Cobamide coenzyme -> scpA/Q3V37_25250 [MUT]
Cobamide coenzyme --- meaB
meaB --- scpA/Q3V37_25250 [MUT]

Genes
metH (Q3V37_21135): methionine synthase [K00548; EC 2.1.1.13]
Q3V37_12305: cob(I)yrinic acid a,c-diamide adenosyltransferase [K00798; EC 2.5.1.17]
scpA (Q3V37_25245): methylmalonyl-CoA mutase [K01847; EC 5.4.99.2]
Q3V37_25250: methylmalonyl-CoA mutase family protein [K01847; EC 5.4.99.2]
meaB (Q3V37_12430): GTPase [K07588; EC 3.6.5.-]
meaB (Q3V37_25240): GTPase [K07588; EC 3.6.5.-]
